# beta-Lactam resistance - Aquicella lusitana
KEGG pathway alg01501
Organism: Aquicella lusitana (Prokaryotes > Bacteria > other Gammaproteobacteria > Aquicella)
Projected from a reference pathway through KEGG orthologs, so not all of it need apply to this organism.
Class: Human Diseases > Drug resistance: antimicrobial

[Interactions and regulation (reference wiring, genes placed by orthology)]
  nagZ_2/nagZ_1 indirectly inhibits mecI.
  ampC inhibits beta-Lactam antibiotics.
  beta-Lactam antibiotics inhibits mrcA, mrdA, ftsI and the complex of bepE_1/bepE_2 + mdtE/mexA + tolC/AQULUS_20220 [tolC].
  beta-Lactam antibiotics indirectly activates AQULUS_09330 [ampG].
  AQULUS_09330 [ampG] indirectly activates nagZ_2/nagZ_1.
  AQULUS_21560 [bla2] inhibits beta-Lactam antibiotics.

[Genes]
  AQULUS_09330: hypothetical protein [K08218]
  nagZ_2 (AQULUS_16770): Beta-hexosaminidase [K01207; EC 3.2.1.52]
  nagZ_1 (AQULUS_11010): Beta-hexosaminidase [K01207; EC 3.2.1.52]
  ampC (AQULUS_20810): Beta-lactamase [K01467; EC 3.5.2.6]
  mecI (AQULUS_02050): Methicillin resistance regulatory protein MecI [K02171]
  mdtE (AQULUS_08190): Multidrug resistance protein MdtE [K03585]
  mexA (AQULUS_11060): Multidrug resistance protein MexA [K03585]
  bepE_1 (AQULUS_08180): Efflux pump membrane transporter BepE [K18138]
  bepE_2 (AQULUS_11050): Efflux pump membrane transporter BepE [K18138]
  tolC (AQULUS_03240): Outer membrane protein TolC [K12340]
  AQULUS_20220: hypothetical protein [K12340]
  mrcA (AQULUS_17460): Penicillin-binding protein 1A [K05366; EC 2.4.99.28, 3.4.16.4]
  mrdA (AQULUS_08250): Penicillin-binding protein 2 [K05515; EC 3.4.16.4]
  ftsI (AQULUS_06940): Peptidoglycan synthase FtsI [K03587; EC 3.4.16.4]
  AQULUS_21560: Metallo-beta-lactamase L1 [K17837; EC 3.5.2.6]
